External stimuli response > salinity > SOS (Salt Overly Sensitive) signalling pathway > SOS3-SOS2 signalling > calcium-dependent regulatory protein (SCaBP8/CBL10)
Selaginella moellendorffii, MapMan bin assignment (PLAZA 5.0)

Identifier: 26.6.1.1.3
Parent bin: External stimuli response > salinity > SOS (Salt Overly Sensitive) signalling pathway > SOS3-SOS2 signalling

Genes assigned to this bin (1):
- SMO365G0067
